Organism: Tarenaya hassleriana
Source: MapMan bin assignment (PLAZA 5.0)

Proton:monovalent cation antiporter (28):
THA.LOC104815819, THA.LOC104816177, THA.LOC104808140, THA.LOC104827059, THA.LOC104799522, THA.LOC104800945, THA.LOC104826390, THA.LOC104804482, THA.LOC104806569, THA.LOC104814847, THA.LOC104800941, THA.LOC104801515, THA.LOC104800574, THA.LOC104826387, THA.LOC104815878, THA.LOC104805481, THA.LOC104826388, THA.LOC104814812, THA.LOC104810276, THA.LOC104801516, THA.LOC104814918, THA.LOC104811284, THA.LOC104810691, THA.LOC104801975, THA.LOC104800765,
THA.LOC104814840, THA.LOC104809351, THA.LOC104809350

Proton:potassium cation antiporter (6):
THA.LOC104799700, THA.LOC104813027, THA.LOC104801451, THA.LOC104825076, THA.LOC104811246, THA.LOC104814610

MapMan bin: Solute transport > carrier-mediated transport > CPA superfamily > CPA-2 family
Identifier: 24.2.8.2
Parent bin: Solute transport > carrier-mediated transport > CPA superfamily
Child terms with annotated genes: Solute transport > carrier-mediated transport > CPA superfamily > CPA-2 family > proton:monovalent cation antiporter (CHX) (28); Solute transport > carrier-mediated transport > CPA superfamily > CPA-2 family > proton:potassium cation antiporter (KEA) (6)
